A KEGG organism pathway
Organism: Infirmifilum uzonense (Prokaryotes > Archaea > Thermoproteota > Infirmifilum)
Derived from the reference map by orthology, which does not show that the pathway is active here.

[Reactions]
Glycerol => sn-Glycerol 3-phosphate. ATP + Glycerol <=> ADP + sn-Glycerol 3-phosphate (R00847, EC 2.7.1.30). Catalysed by glycerol kinase: MA03_01800, MA03_04120.
D-Glycerate => 2-Phospho-D-glycerate. D-Glycerate + ATP <=> 2-Phospho-D-glycerate + ADP (R08572, EC 2.7.1.165). Catalysed by glycerate 2-kinase: MA03_00475.

Name of this pathway: Glycerolipid metabolism - Infirmifilum uzonense
KEGG pathway thf00561
Class: Metabolism > Lipid metabolism
